7-cyano-7-deazaguanine biosynthesis in Ruminiclostridium sufflavum DSM 19573

Class: Purine metabolism. Proteins placed by automatic annotation (unreviewed entries).

Member: 6-carboxytetrahydropterin synthase (EC 4.1.2.50). Genes: LY28_03379 (A0A318XJK5), LY28_03386 (A0A318XKI5), LY28_02502 (A0A318XNG5)
  7,8-dihydroneopterin 3'-triphosphate + H2O = 6-carboxy-5,6,7,8-tetrahydropterin + triphosphate + acetaldehyde + 2 H(+) [RHEA:27966]
Member: 7-carboxy-7-deazaguanine synthase (EC 4.3.99.3). Genes: queE (LY28_02503, A0A318XIR7)
  6-carboxy-5,6,7,8-tetrahydropterin + H(+) = 7-carboxy-7-carbaguanine + NH4(+) [RHEA:27974]
Member: 7-cyano-7-deazaguanine synthase (EC 6.3.4.20). Genes: queC (LY28_00228, A0A318XRW9)
  7-carboxy-7-carbaguanine + NH4(+) + 2 ATP = 7-cyano-7-carbaguanine + 2 AMP + 2 diphosphate + 2 H(+) [RHEA:27982]
